L-tryptophan degradation via kynurenine pathway in Halomonas chromatireducens

Class: Amino-acid degradation. Proteins placed by automatic annotation (unreviewed entries).

Sub-pathway: L-kynurenine from L-tryptophan
Step 1 of 2: tryptophan 2,3-dioxygenase (EC 1.13.11.11). Genes: kynA (LOKO_01776, A0A125R033)
  L-tryptophan + O2 = N-formyl-L-kynurenine [RHEA:24536]
